Pathway: Thiamine metabolism - Rhizobium binae
KEGG pathway rbq00730
Organism: Rhizobium binae (Prokaryotes > Bacteria > Alphaproteobacteria > Rhizobium)
Genes are placed on KEGG's reference pathway by orthology. The organism may not use every step.
Class: Metabolism > Metabolism of cofactors and vitamins

Thiamine salvage pathway, HMP/HET => TMP (module M00899, complete in this genome)
1. 5-(2-Hydroxyethyl)-4-methylthiazole => 4-Methyl-5-(2-phosphooxyethyl)thiazole. ATP + 5-(2-Hydroxyethyl)-4-methylthiazole <=> ADP + 4-Methyl-5-(2-phosphooxyethyl)thiazole (R04448, EC 2.7.1.50). Catalysed by hydroxyethylthiazole kinase: thiM (J2J99_28190).
2. New starting compound: 4-Amino-5-hydroxymethyl-2-methylpyrimidine => 4-Amino-2-methyl-5-(phosphooxymethyl)pyrimidine. ATP + 4-Amino-5-hydroxymethyl-2-methylpyrimidine <=> ADP + 4-Amino-2-methyl-5-(phosphooxymethyl)pyrimidine (R03471, EC 2.7.1.49). Catalysed by hydroxymethylpyrimidine/phosphomethylpyrimidine kinase: thiD (J2J99_28180).
3. 4-Amino-2-methyl-5-(phosphooxymethyl)pyrimidine => 4-Amino-5-hydroxymethyl-2-methylpyrimidine diphosphate. ATP + 4-Amino-2-methyl-5-(phosphooxymethyl)pyrimidine <=> ADP + 4-Amino-5-hydroxymethyl-2-methylpyrimidine diphosphate (R04509, EC 2.7.4.7). Catalysed by hydroxymethylpyrimidine/phosphomethylpyrimidine kinase: thiD.
4. 4-Amino-5-hydroxymethyl-2-methylpyrimidine diphosphate + 4-Methyl-5-(2-phosphooxyethyl)thiazole => Thiamin monophosphate. 4-Amino-5-hydroxymethyl-2-methylpyrimidine diphosphate + 4-Methyl-5-(2-phosphooxyethyl)thiazole <=> Diphosphate + Thiamin monophosphate (R03223, EC 2.5.1.3). Catalysed by thiamine-phosphate pyrophosphorylase: J2J99_18685, thiE (J2J99_28185), J2J99_29630, J2J99_33775.

Thiamine biosynthesis, prokaryotes, AIR (+ DXP/glycine) => TMP/TPP (module M00895, partly present)
1. Sulfur-carrier protein => Adenylyl-[sulfur-carrier protein]. Reaction R07459. No gene is listed for this step.
2. Adenylyl-[sulfur-carrier protein] => Thiocarboxy-[sulfur-carrier protein]. Reaction R07461. No gene is listed for this step.
3. New starting compound: Glycine => Iminoglycine. Glycine + Oxygen <=> Iminoglycine + Hydrogen peroxide (R07463, EC 1.4.3.19). Catalysed by glycine oxidase: J2J99_16475, thiO (J2J99_29645), thiO (J2J99_33760).
4. 1-Deoxy-D-xylulose 5-phosphate + Iminoglycine + Thiocarboxy-[sulfur-carrier protein] => 2-[(2R,5Z)-2-Carboxy-4-methylthiazol-5(2H)-ylidene]ethyl phosphate. 1-Deoxy-D-xylulose 5-phosphate + Iminoglycine + Thiocarboxy-[sulfur-carrier protein] <=> 2-[(2R,5Z)-2-Carboxy-4-methylthiazol-5(2H)-ylidene]ethyl phosphate + Sulfur-carrier protein + 2 H2O (R10247, EC 2.8.1.10). Catalysed by thiazole synthase: J2J99_29635, J2J99_33770.
5. 2-[(2R,5Z)-2-Carboxy-4-methylthiazol-5(2H)-ylidene]ethyl phosphate => 2-(2-Carboxy-4-methylthiazol-5-yl)ethyl phosphate. Reaction R09977. No gene is listed for this step.
6. New starting compound: Aminoimidazole ribotide => 4-Amino-2-methyl-5-(phosphooxymethyl)pyrimidine. Aminoimidazole ribotide + S-Adenosyl-L-methionine <=> 4-Amino-2-methyl-5-(phosphooxymethyl)pyrimidine + 5'-Deoxyadenosine + L-Methionine + Formate + CO (R03472, EC 4.1.99.17). Catalysed by phosphomethylpyrimidine synthase: thiC (J2J99_29650), thiC (J2J99_33755).
7. 4-Amino-2-methyl-5-(phosphooxymethyl)pyrimidine => 4-Amino-5-hydroxymethyl-2-methylpyrimidine diphosphate. Reaction R04509 (thiD), as in step 3 of module M00899.
8. 4-Amino-5-hydroxymethyl-2-methylpyrimidine diphosphate + 2-(2-Carboxy-4-methylthiazol-5-yl)ethyl phosphate => Thiamin monophosphate. 4-Amino-5-hydroxymethyl-2-methylpyrimidine diphosphate + 2-(2-Carboxy-4-methylthiazol-5-yl)ethyl phosphate <=> Thiamin monophosphate + Diphosphate + CO2 (R10712, EC 2.5.1.3). Catalysed by thiamine-phosphate pyrophosphorylase: J2J99_18685, thiE, J2J99_29630, J2J99_33775.
9. Thiamin monophosphate => Thiamin diphosphate. Reaction R00617. No gene is listed for this step.

Further reactions
- Thiamine => Thiamin diphosphate. ATP + Thiamine <=> AMP + Thiamin diphosphate (R00619, EC 2.7.6.2). Catalysed by thiamine pyrophosphokinase: J2J99_21480.
- Thiamin diphosphate => Thiamin triphosphate. Thiamin diphosphate + ADP <=> Thiamin triphosphate + AMP (R11319, EC 2.7.4.3). Catalysed by adenylate kinase: J2J99_08685.
- Thiamine => 4-Amino-5-hydroxymethyl-2-methylpyrimidine + 5-(2-Hydroxyethyl)-4-methylthiazole. Thiamine + H2O <=> 4-Amino-5-hydroxymethyl-2-methylpyrimidine + 5-(2-Hydroxyethyl)-4-methylthiazole + H+ (R02133, EC 3.5.99.2). Catalysed by thiaminase (transcriptional activator TenA): tenA (J2J99_01420).
- 4-Amino-5-aminomethyl-2-methylpyrimidine => 4-Amino-5-hydroxymethyl-2-methylpyrimidine. 4-Amino-5-aminomethyl-2-methylpyrimidine + H2O <=> 4-Amino-5-hydroxymethyl-2-methylpyrimidine + Ammonia (R09993, EC 3.5.99.2). Catalysed by thiaminase (transcriptional activator TenA): tenA.
- D-Glyceraldehyde 3-phosphate + Pyruvate => 1-Deoxy-D-xylulose 5-phosphate. Pyruvate + D-Glyceraldehyde 3-phosphate <=> 1-Deoxy-D-xylulose 5-phosphate + CO2 (R05636, EC 2.2.1.7). Catalysed by 1-deoxy-D-xylulose-5-phosphate synthase: dxs (J2J99_04825).
- [Enzyme]-cysteine + L-Cysteine => [Enzyme]-S-sulfanylcysteine. [Enzyme]-cysteine + L-Cysteine <=> [Enzyme]-S-sulfanylcysteine + L-Alanine (R07460, EC 2.8.1.7). Catalysed by cysteine desulfurase: J2J99_11820.

Modules complete in this genome
- Thiamine salvage pathway, HMP/HET => TMP (M00899)
